# Purine metabolism - Brucella suis 1330
KEGG pathway bsi00230
Organism: Brucella suis 1330 (Prokaryotes > Bacteria > Alphaproteobacteria > Brucella)
Genes are placed on KEGG's reference pathway by orthology. The organism may not use every step.
Class: Metabolism > Nucleotide metabolism

[De novo purine biosynthesis, PRPP + glutamine => IMP (module M00048, complete in this genome)]
(1) 5-Phospho-alpha-D-ribose 1-diphosphate + L-Glutamine => 5-Phosphoribosylamine. 5-Phosphoribosylamine + Diphosphate + L-Glutamate <=> L-Glutamine + 5-Phospho-alpha-D-ribose 1-diphosphate + H2O (R01072, EC 2.4.2.14). Catalysed by amidophosphoribosyltransferase: purF (BS1330_I0447).
(2) 5-Phosphoribosylamine => 5'-Phosphoribosylglycinamide. ATP + 5-Phosphoribosylamine + Glycine <=> ADP + Orthophosphate + 5'-Phosphoribosylglycinamide (R04144, EC 6.3.4.13). Catalysed by phosphoribosylamine---glycine ligase: purD (BS1330_I0415).
(3) 5'-Phosphoribosylglycinamide => 5'-Phosphoribosyl-N-formylglycinamide. 10-Formyltetrahydrofolate + 5'-Phosphoribosylglycinamide <=> Tetrahydrofolate + 5'-Phosphoribosyl-N-formylglycinamide (R04325, EC 2.1.2.2). Catalysed by phosphoribosylglycinamide formyltransferase 1: purN (BS1330_I0705).
(4) 5'-Phosphoribosyl-N-formylglycinamide => 2-(Formamido)-N1-(5'-phosphoribosyl)acetamidine. ATP + 5'-Phosphoribosyl-N-formylglycinamide + L-Glutamine + H2O <=> ADP + Orthophosphate + 2-(Formamido)-N1-(5'-phosphoribosyl)acetamidine + L-Glutamate (R04463, EC 6.3.5.3). Catalysed by phosphoribosylformylglycinamidine synthase subunit PurS: BS1330_I0837; phosphoribosylformylglycinamidine synthase subunit PurQ / glutaminase: purQ (BS1330_I0836); phosphoribosylformylglycinamidine synthase subunit PurL: purL (BS1330_I0833).
(5) 2-(Formamido)-N1-(5'-phosphoribosyl)acetamidine => Aminoimidazole ribotide. ATP + 2-(Formamido)-N1-(5'-phosphoribosyl)acetamidine <=> ADP + Orthophosphate + Aminoimidazole ribotide (R04208, EC 6.3.3.1). Catalysed by phosphoribosylformylglycinamidine cyclo-ligase: purM (BS1330_I0706).
(6) Aminoimidazole ribotide => 5-Carboxyamino-1-(5-phospho-D-ribosyl)imidazole. ATP + Aminoimidazole ribotide + HCO3- <=> ADP + Orthophosphate + 5-Carboxyamino-1-(5-phospho-D-ribosyl)imidazole (R07404, EC 6.3.4.18). Catalysed by 5-(carboxyamino)imidazole ribonucleotide synthase: purK (BS1330_I1739).
(7) 5-Carboxyamino-1-(5-phospho-D-ribosyl)imidazole <=> 1-(5-Phospho-D-ribosyl)-5-amino-4-imidazolecarboxylate (R07405, EC 5.4.99.18). Catalysed by 5-(carboxyamino)imidazole ribonucleotide mutase: purE (BS1330_I1738).
(8) 1-(5-Phospho-D-ribosyl)-5-amino-4-imidazolecarboxylate <=> 1-(5'-Phosphoribosyl)-5-amino-4-(N-succinocarboxamide)-imidazole. ATP + 1-(5-Phospho-D-ribosyl)-5-amino-4-imidazolecarboxylate + L-Aspartate <=> ADP + Orthophosphate + 1-(5'-Phosphoribosyl)-5-amino-4-(N-succinocarboxamide)-imidazole (R04591, EC 6.3.2.6). Catalysed by phosphoribosylaminoimidazole-succinocarboxamide synthase: purC (BS1330_I0838).
(9) 1-(5'-Phosphoribosyl)-5-amino-4-(N-succinocarboxamide)-imidazole <=> 1-(5'-Phosphoribosyl)-5-amino-4-imidazolecarboxamide. 1-(5'-Phosphoribosyl)-5-amino-4-(N-succinocarboxamide)-imidazole <=> Fumarate + 1-(5'-Phosphoribosyl)-5-amino-4-imidazolecarboxamide (R04559, EC 4.3.2.2). Catalysed by adenylosuccinate lyase: purB (BS1330_I0845).
(10) 1-(5'-Phosphoribosyl)-5-amino-4-imidazolecarboxamide => 1-(5'-Phosphoribosyl)-5-formamido-4-imidazolecarboxamide. 10-Formyltetrahydrofolate + 1-(5'-Phosphoribosyl)-5-amino-4-imidazolecarboxamide <=> Tetrahydrofolate + 1-(5'-Phosphoribosyl)-5-formamido-4-imidazolecarboxamide (R04560, EC 2.1.2.3). Catalysed by phosphoribosylaminoimidazolecarboxamide formyltransferase / IMP cyclohydrolase: purH (BS1330_I1810).
(11) 1-(5'-Phosphoribosyl)-5-formamido-4-imidazolecarboxamide <=> IMP. IMP + H2O <=> 1-(5'-Phosphoribosyl)-5-formamido-4-imidazolecarboxamide (R01127, EC 3.5.4.10). Catalysed by phosphoribosylaminoimidazolecarboxamide formyltransferase / IMP cyclohydrolase: purH.

[Adenine ribonucleotide degradation, AMP => Urate (module M00958, complete in this genome)]
(1) AMP => IMP. Reaction R00181. No gene is listed for this step.
(2) IMP => Inosine. IMP + H2O <=> Inosine + Orthophosphate (R01126, EC 3.1.3.5). Catalysed by 5'/3'-nucleotidase: surE (BS1330_I0882).
(3) From the substrate of step 1: AMP => Adenosine. AMP + H2O <=> Adenosine + Orthophosphate (R00183, EC 3.1.3.5). Catalysed by 5'/3'-nucleotidase: surE.
(4) Adenosine => Inosine. Adenosine + H2O <=> Inosine + Ammonia (R01560, EC 3.5.4.4). Catalysed by purine-nucleoside/S-methyl-5'-thioadenosine phosphorylase / adenosine deaminase: BS1330_I1524.
(5) Inosine <=> Hypoxanthine. Inosine + Orthophosphate <=> Hypoxanthine + alpha-D-Ribose 1-phosphate (R01863, EC 2.4.2.1). Catalysed by purine-nucleoside/S-methyl-5'-thioadenosine phosphorylase / adenosine deaminase: BS1330_I1524.
(6) Hypoxanthine => Xanthine. Hypoxanthine + NAD+ + H2O <=> Xanthine + NADH + H+ (R01768, EC 1.17.1.4). Catalysed by xanthine dehydrogenase small subunit: BS1330_I0350; xanthine dehydrogenase large subunit: BS1330_I0351.
(7) Xanthine => Urate. Xanthine + NAD+ + H2O <=> Urate + NADH + H+ (R02103, EC 1.17.1.4). Catalysed by xanthine dehydrogenase small subunit: BS1330_I0350; xanthine dehydrogenase large subunit: BS1330_I0351.

[Guanine ribonucleotide biosynthesis, IMP => GDP,GTP (module M00050, complete in this genome)]
(1) IMP => Xanthosine 5'-phosphate. IMP + NAD+ + H2O <=> Xanthosine 5'-phosphate + NADH + H+ (R01130, EC 1.1.1.205). Catalysed by IMP dehydrogenase: guaB (BS1330_II0349).
(2) Xanthosine 5'-phosphate => GMP. ATP + Xanthosine 5'-phosphate + Ammonia <=> AMP + Diphosphate + GMP (R01230, EC 6.3.5.2). Catalysed by GMP synthase (glutamine-hydrolysing): guaA (BS1330_II0358). Alternatively: ATP + Xanthosine 5'-phosphate + L-Glutamine + H2O <=> AMP + Diphosphate + GMP + L-Glutamate (R01231, EC 6.3.5.2). Catalysed by GMP synthase (glutamine-hydrolysing): guaA.
(3) GMP <=> GDP. ATP + GMP <=> ADP + GDP (R00332, EC 2.7.4.8). Catalysed by guanylate kinase: gmk (BS1330_I0465).
(4) GDP <=> GTP. ATP + GDP <=> ADP + GTP (R00330, EC 2.7.4.6). Catalysed by nucleoside-diphosphate kinase: ndk (BS1330_I0690).

[Adenine ribonucleotide biosynthesis, IMP => ADP,ATP (module M00049, complete in this genome)]
(1) IMP => N6-(1,2-Dicarboxyethyl)-AMP. GTP + IMP + L-Aspartate <=> GDP + Orthophosphate + N6-(1,2-Dicarboxyethyl)-AMP (R01135, EC 6.3.4.4). Catalysed by adenylosuccinate synthase: purA (BS1330_I1677).
(2) N6-(1,2-Dicarboxyethyl)-AMP => AMP. N6-(1,2-Dicarboxyethyl)-AMP <=> Fumarate + AMP (R01083, EC 4.3.2.2). Catalysed by adenylosuccinate lyase: purB.
(3) AMP <=> ADP. ATP + AMP <=> 2 ADP (R00127, EC 2.7.4.3). Catalysed by adenylate kinase: BS1330_I0720, adk (BS1330_I1208).
(4) ADP <=> ATP. ATP + NDP <=> ADP + Nucleoside triphosphate (R00331, EC 2.7.4.6). Catalysed by nucleoside-diphosphate kinase: ndk.

[Deoxyribonucleotide biosynthesis, ADP/GDP/CDP/UDP => dATP/dGTP/dCTP/dUTP (module M00053, complete in this genome)]
(1) ADP => dADP. dADP + Thioredoxin disulfide + H2O <=> Thioredoxin + ADP (R02017, EC 1.17.4.1). Catalysed by ribonucleoside-diphosphate reductase alpha chain: BS1330_I1039, nrdE (BS1330_II0313); ribonucleoside-diphosphate reductase beta chain: nrdF (BS1330_II0314).
(2) dADP <=> dATP. ATP + dADP <=> ADP + dATP (R01137, EC 2.7.4.6). Catalysed by nucleoside-diphosphate kinase: ndk.
(3) New starting compound: GDP => dGDP. dGDP + Thioredoxin disulfide + H2O <=> GDP + Thioredoxin (R02019, EC 1.17.4.1). Catalysed by ribonucleoside-diphosphate reductase alpha chain: BS1330_I1039, nrdE; ribonucleoside-diphosphate reductase beta chain: nrdF.
(4) dGDP <=> dGTP. ATP + dGDP <=> ADP + dGTP (R01857, EC 2.7.4.6). Catalysed by nucleoside-diphosphate kinase: ndk.
(5) New starting compound: CDP => dCDP. dCDP + Thioredoxin disulfide + H2O <=> Thioredoxin + CDP (R02024, EC 1.17.4.1). Catalysed by ribonucleoside-diphosphate reductase alpha chain: BS1330_I1039, nrdE; ribonucleoside-diphosphate reductase beta chain: nrdF.
(6) dCDP => dCTP. ATP + dCDP <=> ADP + dCTP (R02326, EC 2.7.4.6). Catalysed by nucleoside-diphosphate kinase: ndk.
(7) New starting compound: UDP => dUDP. dUDP + Thioredoxin disulfide + H2O <=> Thioredoxin + UDP (R02018, EC 1.17.4.1). Catalysed by ribonucleoside-diphosphate reductase alpha chain: BS1330_I1039, nrdE; ribonucleoside-diphosphate reductase beta chain: nrdF.
(8) dUDP => dUTP. ATP + dUDP <=> ADP + dUTP (R02331, EC 2.7.4.6). Catalysed by nucleoside-diphosphate kinase: ndk.

[Guanine ribonucleotide degradation, GMP => Urate (module M00959, complete in this genome)]
(1) GMP => Guanosine. GMP + H2O <=> Guanosine + Orthophosphate (R01227, EC 3.1.3.5). Catalysed by 5'/3'-nucleotidase: surE.
(2) Guanosine <=> Guanine. Guanosine + Orthophosphate <=> Guanine + alpha-D-Ribose 1-phosphate (R02147, EC 2.4.2.1). Catalysed by purine-nucleoside/S-methyl-5'-thioadenosine phosphorylase / adenosine deaminase: BS1330_I1524.
(3) Guanine => Xanthine. Guanine + H2O <=> Xanthine + Ammonia (R01676, EC 3.5.4.3). Catalysed by guanine deaminase: BS1330_I0355.
(4) Xanthine => Urate. Reaction R02103 (BS1330_I0350, BS1330_I0351), as in step 7 of module M00958.

[Further reactions]
- 5-Hydroxyisourate => 5-Hydroxy-2-oxo-4-ureido-2,5-dihydro-1H-imidazole-5-carboxylate. 5-Hydroxyisourate + H2O <=> 5-Hydroxy-2-oxo-4-ureido-2,5-dihydro-1H-imidazole-5-carboxylate (R06601, EC 3.5.2.17). Catalysed by 5-hydroxyisourate hydrolase: BS1330_I0509.
- (S)-Allantoin <=> Allantoate. (S)-Allantoin + H2O <=> Allantoate (R02425, EC 3.5.2.5). Catalysed by allantoinase: BS1330_I0348.
- D-Ribose 5-phosphate => 5-Phospho-alpha-D-ribose 1-diphosphate. ATP + D-Ribose 5-phosphate <=> AMP + 5-Phospho-alpha-D-ribose 1-diphosphate (R01049, EC 2.7.6.1). Catalysed by ribose-phosphate pyrophosphokinase: prsA (BS1330_I1527).
- 1-(5'-Phosphoribosyl)-5-amino-4-imidazolecarboxamide <=> 5-Amino-4-imidazolecarboxyamide. 1-(5'-Phosphoribosyl)-5-amino-4-imidazolecarboxamide + Diphosphate <=> 5-Amino-4-imidazolecarboxyamide + 5-Phospho-alpha-D-ribose 1-diphosphate (R04378, EC 2.4.2.7). Catalysed by adenine phosphoribosyltransferase: apt (BS1330_I1534).
- AMP => Adenine. AMP + H2O <=> Adenine + D-Ribose 5-phosphate (R00182, EC 3.2.2.4). Catalysed by AMP nucleosidase: amn (BS1330_I0619).
- Adenine => Hypoxanthine. Adenine + H2O <=> Hypoxanthine + Ammonia (R01244, EC 3.5.4.2). Catalysed by adenine deaminase: ade (BS1330_II0647).
- Hypoxanthine => IMP. IMP + Diphosphate <=> Hypoxanthine + 5-Phospho-alpha-D-ribose 1-diphosphate (R01132, EC 2.4.2.8). Catalysed by hypoxanthine phosphoribosyltransferase: hpt (BS1330_I1979).
- dAMP <=> dADP. ATP + dAMP <=> ADP + dADP (R01547, EC 2.7.4.3). Catalysed by adenylate kinase: BS1330_I0720, adk.
- dAMP <=> Deoxyadenosine. dAMP + H2O <=> Deoxyadenosine + Orthophosphate (R02088, EC 3.1.3.5, 3.1.3.89). Catalysed by 5'/3'-nucleotidase: surE; 5'-nucleotidase: BS1330_I0662.
- AMP <=> Adenine. AMP + Diphosphate <=> Adenine + 5-Phospho-alpha-D-ribose 1-diphosphate (R00190, EC 2.4.2.7). Catalysed by adenine phosphoribosyltransferase: apt.
- Adenosine <=> Adenine. Adenosine + Orthophosphate <=> Adenine + alpha-D-Ribose 1-phosphate (R01561, EC 2.4.2.1). Catalysed by purine-nucleoside/S-methyl-5'-thioadenosine phosphorylase / adenosine deaminase: BS1330_I1524.
- Xanthine => Xanthosine 5'-phosphate. Xanthosine 5'-phosphate + Diphosphate <=> Xanthine + 5-Phospho-alpha-D-ribose 1-diphosphate (R02142, EC 2.4.2.22, 2.4.2.8). Catalysed by hypoxanthine phosphoribosyltransferase: hpt; xanthine phosphoribosyltransferase: BS1330_I1042.
- Xanthosine 5'-phosphate => Xanthosine. Xanthosine 5'-phosphate + H2O <=> Xanthosine + Orthophosphate (R02719, EC 3.1.3.5). Catalysed by 5'/3'-nucleotidase: surE.
- (S)-Ureidoglycine => (S)-Ureidoglycolate. (S)-Ureidoglycine + H2O <=> (S)-Ureidoglycolate + Ammonia (R05554, EC 3.5.3.26). Catalysed by (S)-ureidoglycine aminohydrolase: BS1330_I0347.
- (S)-Ureidoglycolate <=> Urea + Glyoxylate. (S)-Ureidoglycolate <=> Glyoxylate + Urea (R00776, EC 4.3.2.3). Catalysed by ureidoglycolate lyase: BS1330_I0508.
- Urea => HCO3- + Ammonia. Urea + 2 H2O <=> HCO3- + 2 Ammonia (R13420, EC 3.5.1.5). Catalysed by urease subunit alpha: ureC (BS1330_I0271), ureC (BS1330_I1353); urease subunit beta: ureB (BS1330_I0270), ureB (BS1330_I1352); urease subunit gamma: ureA (BS1330_I0269), ureA (BS1330_I1351).
- ATP => AMP. ATP + H2O <=> AMP + Diphosphate (R00087, EC 3.6.1.9). Catalysed by nucleoside triphosphate diphosphatase: mazG (BS1330_I1063).
- Guanine => GMP. GMP + Diphosphate <=> Guanine + 5-Phospho-alpha-D-ribose 1-diphosphate (R01229, EC 2.4.2.22, 2.4.2.8). Catalysed by hypoxanthine phosphoribosyltransferase: hpt; xanthine phosphoribosyltransferase: BS1330_I1042.
- dGTP => dGMP. dGTP + H2O <=> dGMP + Diphosphate (R01855, EC 3.6.1.-). Catalysed by XTP/dITP diphosphohydrolase: BS1330_I0175.
- dGMP <=> Deoxyguanosine. dGMP + H2O <=> Deoxyguanosine + Orthophosphate (R01968, EC 3.1.3.5, 3.1.3.89). Catalysed by 5'/3'-nucleotidase: surE; 5'-nucleotidase: BS1330_I0662.
- dGMP <=> dGDP. ATP + dGMP <=> ADP + dGDP (R02090, EC 2.7.4.8). Catalysed by guanylate kinase: gmk.
- N6-Succino-2-amino-2'-deoxyadenylate => dZMP. N6-Succino-2-amino-2'-deoxyadenylate <=> dZMP + Fumarate (R12851, EC 4.3.2.2). Catalysed by adenylosuccinate lyase: purB.
- dZMP => dZDP. dZMP + ATP <=> dZDP + ADP (R12852, EC 2.7.4.8). Catalysed by guanylate kinase: gmk.
- dZDP => dZTP. dZDP + ATP <=> dZTP + ADP (R12853, EC 2.7.4.6). Catalysed by nucleoside-diphosphate kinase: ndk.
- dGTP => Deoxyguanosine. dGTP + H2O <=> Deoxyguanosine + Triphosphate (R01856, EC 3.1.5.1). Catalysed by dGTPase: dgt (BS1330_I0872).
- GTP => GMP. GTP + H2O <=> GMP + Diphosphate (R00426, EC 3.6.1.9). Catalysed by nucleoside triphosphate diphosphatase: mazG.
- GTP => Guanosine 3'-diphosphate 5'-triphosphate. ATP + GTP <=> AMP + Guanosine 3'-diphosphate 5'-triphosphate (R00429, EC 2.7.6.5). Catalysed by GTP diphosphokinase / guanosine-3',5'-bis(diphosphate) 3'-diphosphatase: BS1330_I0648.
- Guanosine 3'-diphosphate 5'-triphosphate <=> Guanosine 3',5'-bis(diphosphate). Guanosine 3'-diphosphate 5'-triphosphate + H2O <=> Guanosine 3',5'-bis(diphosphate) + Orthophosphate (R03409, EC 3.6.1.11, 3.6.1.40). Catalysed by exopolyphosphatase / guanosine-5'-triphosphate,3'-diphosphate pyrophosphatase: BS1330_I0745, BS1330_II0678.
- Guanosine 3',5'-bis(diphosphate) <=> GDP. Guanosine 3',5'-bis(diphosphate) + H2O <=> GDP + Diphosphate (R00336, EC 3.1.7.2). Catalysed by GTP diphosphokinase / guanosine-3',5'-bis(diphosphate) 3'-diphosphatase: BS1330_I0648.
- IDP <=> ITP. ATP + IDP <=> ADP + ITP (R00722, EC 2.7.4.6). Catalysed by nucleoside-diphosphate kinase: ndk.
- ITP => IMP. ITP + H2O <=> IMP + Diphosphate (R00720, EC 3.6.1.66). Catalysed by XTP/dITP diphosphohydrolase: BS1330_I0175; nucleoside triphosphate diphosphatase: mazG.
- alpha-D-Ribose 1-phosphate <=> D-Ribose 5-phosphate (R01057, EC 5.4.2.2). Catalysed by phosphoglucomutase: pgm (BS1330_I0058).
- XTP => Xanthosine 5'-phosphate. XTP + H2O <=> Xanthosine 5'-phosphate + Diphosphate (R02720, EC 3.6.1.66). Catalysed by XTP/dITP diphosphohydrolase: BS1330_I0175.
- dIDP <=> dITP. ATP + dIDP <=> ADP + dITP (R03530, EC 2.7.4.6). Catalysed by nucleoside-diphosphate kinase: ndk.
- dITP => 2'-Deoxyinosine 5'-phosphate. dITP + H2O <=> 2'-Deoxyinosine 5'-phosphate + Diphosphate (R03531, EC 3.6.1.66). Catalysed by XTP/dITP diphosphohydrolase: BS1330_I0175.
- 2',3'-Cyclic AMP => 3'-AMP. 2',3'-Cyclic AMP + H2O <=> 3'-AMP (R03537, EC 3.1.4.16). Catalysed by 2',3'-cyclic-nucleotide 2'-phosphodiesterase: BS1330_I1716.
- 3'-AMP => Adenosine. 3'-AMP + H2O <=> Adenosine + Orthophosphate (R01562, EC 3.1.3.6). Catalysed by 5'/3'-nucleotidase: surE.
- 2',3'-Cyclic GMP => Guanosine 3'-phosphate. 2',3'-Cyclic GMP + H2O <=> Guanosine 3'-phosphate (R05135, EC 3.1.4.16). Catalysed by 2',3'-cyclic-nucleotide 2'-phosphodiesterase: BS1330_I1716.
- Guanosine 3'-phosphate => Guanosine. Guanosine 3'-phosphate + H2O <=> Guanosine + Orthophosphate (R02148, EC 3.1.3.6). Catalysed by 5'/3'-nucleotidase: surE.
- Sulfate => Adenylyl sulfate. ATP + Sulfate <=> Diphosphate + Adenylyl sulfate (R00529, EC 2.7.7.4). Catalysed by bifunctional enzyme CysN/CysC: cysNC (BS1330_I0194); sulfate adenylyltransferase subunit 2: cysD (BS1330_I0193).
- Adenylyl sulfate => 3'-Phosphoadenylyl sulfate. ATP + Adenylyl sulfate <=> ADP + 3'-Phosphoadenylyl sulfate (R00509, EC 2.7.1.25). Catalysed by bifunctional enzyme CysN/CysC: cysNC.

[Compounds on the reference map, across all species]
ATP; ADP; CO2; Ammonia; AMP; GDP; Glycine; DNA; GTP; RNA; Glyoxylate; 3'-Phosphoadenylyl sulfate; Adenosine 3',5'-bisphosphate; Sulfate; L-Glutamine; ITP; Urea; IDP; D-Ribose 5-phosphate; 5-Phospho-alpha-D-ribose 1-diphosphate; IMP; dATP; GMP; Adenine; Carbamoyl phosphate; dADP; Oxalate; Adenosine; Adenylyl sulfate; Guanine; Hypoxanthine; dGTP; HCO3-; Inosine; ADP-ribose; Deoxyguanosine; dAMP; dGDP; dGMP; Urate; Xanthine; Guanosine; Allantoate; Deoxyadenosine; 3',5'-Cyclic AMP; (S)-Ureidoglycolate; alpha-D-Ribose 1-phosphate; Xanthosine 5'-phosphate; XTP; Oxalureate; 3',5'-Cyclic GMP; Guanosine 3',5'-bis(diphosphate); P1,P4-Bis(5'-adenosyl)tetraphosphate; P1,P4-Bis(5'-guanosyl) tetraphosphate; dIDP; dITP; 3'-AMP; Oxamate; Xanthosine; (S)-Ureidoglycine; (R)(-)-Allantoin; (S)-Allantoin; 2',3'-Cyclic AMP; N-Formiminoglycine; 5-Phosphoribosylamine; Aminoimidazole ribotide; Adenosine tetraphosphate; Inosine 5'-tetraphosphate; N6-(1,2-Dicarboxyethyl)-AMP; 5'-Phosphoribosylglycinamide; 5-Amino-4-imidazolecarboxyamide; 5'-Phosphoribosyl-N-formylglycinamide; P1,P4-Bis(5'-xanthosyl) tetraphosphate; Guanosine 3'-diphosphate 5'-triphosphate; 2-(Formamido)-N1-(5'-phosphoribosyl)acetamidine; 1-(5'-Phosphoribosyl)-5-amino-4-imidazolecarboxamide; 1-(5'-Phosphoribosyl)-5-formamido-4-imidazolecarboxamide; 1-(5-Phospho-D-ribosyl)-5-amino-4-imidazolecarboxylate; 1-(5'-Phosphoribosyl)-5-amino-4-(N-succinocarboxamide)-imidazole; 5-Aminoimidazole; Deoxyinosine; Urate-3-ribonucleoside; 5-Ureido-4-imidazole carboxylate; 5-Amino-4-imidazole carboxylate; Acetyl adenylate; Guanosine 3'-phosphate; 2',3'-Cyclic GMP; Imidazolone; 2'-Deoxyinosine 5'-phosphate; P1,P3-Bis(5'-adenosyl) triphosphate; 5'-Benzoylphosphoadenosine; 5'-Butyrylphosphoinosine; 5-Hydroxyisourate; 5-Hydroxy-2-oxo-4-ureido-2,5-dihydro-1H-imidazole-5-carboxylate; 5-Carboxyamino-1-(5-phospho-D-ribosyl)imidazole; N6-Succino-2-amino-2'-deoxyadenylate; dZMP; dZDP; dZTP; 8-Hydroxyadenine; 2,8-Dihydroxyadenine

[Modules complete in this genome]
- De novo purine biosynthesis, PRPP + glutamine => IMP (M00048)
- Adenine ribonucleotide biosynthesis, IMP => ADP,ATP (M00049)
- Guanine ribonucleotide biosynthesis, IMP => GDP,GTP (M00050)
- Deoxyribonucleotide biosynthesis, ADP/GDP/CDP/UDP => dATP/dGTP/dCTP/dUTP (M00053)
- PRPP biosynthesis, ribose-5P => PRPP (M00005)
- Guanine ribonucleotide degradation, GMP => Urate (M00959)
- Adenine ribonucleotide degradation, AMP => Urate (M00958)

[Related pathways]
- Pentose phosphate pathway; Arginine biosynthesis; Alanine, aspartate and glutamate metabolism; Glycine, serine and threonine metabolism; Histidine metabolism; Glyoxylate and dicarboxylate metabolism; Thiamine metabolism; Riboflavin metabolism; Folate biosynthesis
